Organism: Setaria italica
Source: MapMan bin assignment (PLAZA 5.0)

Genes assigned to this bin (1):
- Seita.4G148400

MapMan bin: Coenzyme metabolism > iron-sulfur cluster assembly machinery > plastidial SUF system > transfer phase > redox-dependent regulator (BolA4)
Identifier: 7.11.1.2.5
Parent bin: Coenzyme metabolism > iron-sulfur cluster assembly machinery > plastidial SUF system > transfer phase
